# Protein modification > phosphorylation > TKL protein kinase superfamily > protein kinase (LRR-XV)

Organism: Solanum lycopersicum
Source: MapMan bin assignment (PLAZA 5.0)

Genes assigned to this bin (4):
- LOC101268564 (probable LRR receptor-like serine/threonine-protein kinase RPK1)
- Solyc12g008500.2
- LOC101247544 (receptor-like protein kinase HSL1)
- LOC101259816 (LRR receptor-like serine/threonine-protein kinase RPK2-like)

Identifier: 18.4.1.15
Parent bin: Protein modification > phosphorylation > TKL protein kinase superfamily
